A KEGG organism pathway
Organism: Aerophototrophica crusticola (Prokaryotes > Bacteria > Alphaproteobacteria > Aerophototrophica)
Projected from a reference pathway through KEGG orthologs, so not all of it need apply to this organism.
Only part of this genome's gene assignments is listed here.

## Genes
- ligA (HHL28_03270): DNA ligase (NAD+) [K01972; EC 6.5.1.2]
- polA (HHL28_16415): DNA polymerase I [K02335; EC 2.7.7.7]
- ssb (HHL28_07455): single-strand DNA-binding protein [K03111]
- rnhA (HHL28_02490): ribonuclease HI [K03469; EC 3.1.26.4]

This pathway is DNA replication - Aerophototrophica crusticola.
KEGG pathway acru03030
Class: Genetic Information Processing > Replication and repair

A complex network of interacting proteins and enzymes is required for DNA replication. Generally, DNA replication follows a multistep enzymatic pathway. At the DNA replication fork, a DNA helicase (DnaB or MCM complex) precedes the DNA synthetic machinery and unwinds the duplex parental DNA in cooperation with the SSB or RPA. On the leading strand, replication occurs continuously in a 5 to 3 direction, whereas on the lagging strand, DNA replication occurs discontinuously by synthesis and joining of short Okazaki fragments. In prokaryotes, the leading strand replication apparatus consists of a DNA polymerase (pol III core), a sliding clamp (beta), and a clamp loader (gamma delta complex). The DNA primase (DnaG) is needed to form RNA primers. Normally, during replication of the lagging-strand DNA template, an RNA primer is removed either by an RNase H or by the 5 to 3 exonuclease activity of DNA pol I, and the DNA ligase joins the Okazaki fragments. In eukaryotes, three DNA polymerases (alpha, delta, and epsilon) have been identified. DNA primase forms a permanent complex with DNA polymerase alpha. PCNA and RFC function as a clamp and a clamp loader. FEN 1 and RNase H1 remove the RNA from the Okazaki fragments and DNA ligase I joins the DNA.
